Regulon: Tp57577_TGAC_v2_gene14631 targets (part 1 of 2)
Species: Trifolium pratense
Database: PlantRegMap
Method: promoter scan with the factor's binding motif, no further support

Genes with the motif in their promoter (1403):
Tp57577_TGAC_v2_gene38578 Tp57577_TGAC_v2_gene34397 Tp57577_TGAC_v2_gene5453 Tp57577_TGAC_v2_gene12161 Tp57577_TGAC_v2_gene39948 Tp57577_TGAC_v2_gene21847 Tp57577_TGAC_v2_gene19357 Tp57577_TGAC_v2_gene29931 Tp57577_TGAC_v2_gene27658 Tp57577_TGAC_v2_gene18538 Tp57577_TGAC_v2_gene38957 Tp57577_TGAC_v2_gene27184 Tp57577_TGAC_v2_gene13051 Tp57577_TGAC_v2_gene29525 Tp57577_TGAC_v2_gene34315 Tp57577_TGAC_v2_gene6169 Tp57577_TGAC_v2_gene11475 Tp57577_TGAC_v2_gene13478 Tp57577_TGAC_v2_gene21738 Tp57577_TGAC_v2_gene31316 Tp57577_TGAC_v2_gene36733 Tp57577_TGAC_v2_gene21184 Tp57577_TGAC_v2_gene2543 Tp57577_TGAC_v2_gene14773 Tp57577_TGAC_v2_gene33846
Tp57577_TGAC_v2_gene10743 Tp57577_TGAC_v2_gene8876 Tp57577_TGAC_v2_gene31880 Tp57577_TGAC_v2_gene27232 Tp57577_TGAC_v2_gene35416 Tp57577_TGAC_v2_gene5792 Tp57577_TGAC_v2_gene35641 Tp57577_TGAC_v2_gene40286 Tp57577_TGAC_v2_gene14244 Tp57577_TGAC_v2_gene16812 Tp57577_TGAC_v2_gene23644 Tp57577_TGAC_v2_gene25794 Tp57577_TGAC_v2_gene29461 Tp57577_TGAC_v2_gene5326 Tp57577_TGAC_v2_gene25489 Tp57577_TGAC_v2_gene21199 Tp57577_TGAC_v2_gene39258 Tp57577_TGAC_v2_gene18338 Tp57577_TGAC_v2_gene34770 Tp57577_TGAC_v2_gene555 Tp57577_TGAC_v2_gene14105 Tp57577_TGAC_v2_gene35099 Tp57577_TGAC_v2_gene20888 Tp57577_TGAC_v2_gene15978 Tp57577_TGAC_v2_gene34779
Tp57577_TGAC_v2_gene12666 Tp57577_TGAC_v2_gene16864 Tp57577_TGAC_v2_gene855 Tp57577_TGAC_v2_gene9154 Tp57577_TGAC_v2_gene40763 Tp57577_TGAC_v2_gene22057 Tp57577_TGAC_v2_gene17735 Tp57577_TGAC_v2_gene21596 Tp57577_TGAC_v2_gene84 Tp57577_TGAC_v2_gene10013 Tp57577_TGAC_v2_gene21304 Tp57577_TGAC_v2_gene7153 Tp57577_TGAC_v2_gene37760 Tp57577_TGAC_v2_gene15368 Tp57577_TGAC_v2_gene7248 Tp57577_TGAC_v2_gene8450 Tp57577_TGAC_v2_gene26102 Tp57577_TGAC_v2_gene1762 Tp57577_TGAC_v2_gene31571 Tp57577_TGAC_v2_gene24911 Tp57577_TGAC_v2_gene32990 Tp57577_TGAC_v2_gene17941 Tp57577_TGAC_v2_gene39527 Tp57577_TGAC_v2_gene34229 Tp57577_TGAC_v2_gene19151
Tp57577_TGAC_v2_gene13558 Tp57577_TGAC_v2_gene35576 Tp57577_TGAC_v2_gene36469 Tp57577_TGAC_v2_gene7756 Tp57577_TGAC_v2_gene1771 Tp57577_TGAC_v2_gene36894 Tp57577_TGAC_v2_gene681 Tp57577_TGAC_v2_gene18476 Tp57577_TGAC_v2_gene1053 Tp57577_TGAC_v2_gene14375 Tp57577_TGAC_v2_gene39003 Tp57577_TGAC_v2_gene262 Tp57577_TGAC_v2_gene36588 Tp57577_TGAC_v2_gene31133 Tp57577_TGAC_v2_gene29366 Tp57577_TGAC_v2_gene26761 Tp57577_TGAC_v2_gene37892 Tp57577_TGAC_v2_gene34369 Tp57577_TGAC_v2_gene15128 Tp57577_TGAC_v2_gene1084 Tp57577_TGAC_v2_gene35012 Tp57577_TGAC_v2_gene19102 Tp57577_TGAC_v2_gene17158 Tp57577_TGAC_v2_gene27674 Tp57577_TGAC_v2_gene6137
Tp57577_TGAC_v2_gene40241 Tp57577_TGAC_v2_gene13354 Tp57577_TGAC_v2_gene6110 Tp57577_TGAC_v2_gene30226 Tp57577_TGAC_v2_gene15495 Tp57577_TGAC_v2_gene12368 Tp57577_TGAC_v2_gene35805 Tp57577_TGAC_v2_gene10551 Tp57577_TGAC_v2_gene34570 Tp57577_TGAC_v2_gene32137 Tp57577_TGAC_v2_gene15067 Tp57577_TGAC_v2_gene1735 Tp57577_TGAC_v2_gene4404 Tp57577_TGAC_v2_gene34668 Tp57577_TGAC_v2_gene6370 Tp57577_TGAC_v2_gene5038 Tp57577_TGAC_v2_gene12600 Tp57577_TGAC_v2_gene39316 Tp57577_TGAC_v2_gene34838 Tp57577_TGAC_v2_gene25040 Tp57577_TGAC_v2_gene4330 Tp57577_TGAC_v2_gene849 Tp57577_TGAC_v2_gene765 Tp57577_TGAC_v2_gene40393 Tp57577_TGAC_v2_gene9029
Tp57577_TGAC_v2_gene37415 Tp57577_TGAC_v2_gene31176 Tp57577_TGAC_v2_gene25826 Tp57577_TGAC_v2_gene7083 Tp57577_TGAC_v2_gene31678 Tp57577_TGAC_v2_gene32653 Tp57577_TGAC_v2_gene34732 Tp57577_TGAC_v2_gene9908 Tp57577_TGAC_v2_gene21238 Tp57577_TGAC_v2_gene36566 Tp57577_TGAC_v2_gene13745 Tp57577_TGAC_v2_gene7394 Tp57577_TGAC_v2_gene35772 Tp57577_TGAC_v2_gene27409 Tp57577_TGAC_v2_gene20926 Tp57577_TGAC_v2_gene6242 Tp57577_TGAC_v2_gene23263 Tp57577_TGAC_v2_gene17651 Tp57577_TGAC_v2_gene20017 Tp57577_TGAC_v2_gene21386 Tp57577_TGAC_v2_gene32898 Tp57577_TGAC_v2_gene19962 Tp57577_TGAC_v2_gene29189 Tp57577_TGAC_v2_gene30069 Tp57577_TGAC_v2_gene20734
Tp57577_TGAC_v2_gene14379 Tp57577_TGAC_v2_gene39646 Tp57577_TGAC_v2_gene2554 Tp57577_TGAC_v2_gene28068 Tp57577_TGAC_v2_gene37729 Tp57577_TGAC_v2_gene11742 Tp57577_TGAC_v2_gene22871 Tp57577_TGAC_v2_gene36411 Tp57577_TGAC_v2_gene25070 Tp57577_TGAC_v2_gene36103 Tp57577_TGAC_v2_gene32953 Tp57577_TGAC_v2_gene17936 Tp57577_TGAC_v2_gene1322 Tp57577_TGAC_v2_gene37562 Tp57577_TGAC_v2_gene28644 Tp57577_TGAC_v2_gene16870 Tp57577_TGAC_v2_gene22512 Tp57577_TGAC_v2_gene40498 Tp57577_TGAC_v2_gene23818 Tp57577_TGAC_v2_gene31686 Tp57577_TGAC_v2_gene27077 Tp57577_TGAC_v2_gene16521 Tp57577_TGAC_v2_gene1995 Tp57577_TGAC_v2_gene39590 Tp57577_TGAC_v2_gene21234
Tp57577_TGAC_v2_gene1842 Tp57577_TGAC_v2_gene38265 Tp57577_TGAC_v2_gene27005 Tp57577_TGAC_v2_gene23337 Tp57577_TGAC_v2_gene21993 Tp57577_TGAC_v2_gene32620 Tp57577_TGAC_v2_gene27799 Tp57577_TGAC_v2_gene34097 Tp57577_TGAC_v2_gene18259 Tp57577_TGAC_v2_gene35017 Tp57577_TGAC_v2_gene6009 Tp57577_TGAC_v2_gene22533 Tp57577_TGAC_v2_gene987 Tp57577_TGAC_v2_gene37405 Tp57577_TGAC_v2_gene5182 Tp57577_TGAC_v2_gene2716 Tp57577_TGAC_v2_gene22767 Tp57577_TGAC_v2_gene37009 Tp57577_TGAC_v2_gene1366 Tp57577_TGAC_v2_gene15057 Tp57577_TGAC_v2_gene23918 Tp57577_TGAC_v2_gene6992 Tp57577_TGAC_v2_gene283 Tp57577_TGAC_v2_gene11866 Tp57577_TGAC_v2_gene40129
Tp57577_TGAC_v2_gene10489 Tp57577_TGAC_v2_gene18452 Tp57577_TGAC_v2_gene8274 Tp57577_TGAC_v2_gene6534 Tp57577_TGAC_v2_gene16443 Tp57577_TGAC_v2_gene1631 Tp57577_TGAC_v2_gene40845 Tp57577_TGAC_v2_gene4477 Tp57577_TGAC_v2_gene38155 Tp57577_TGAC_v2_gene870 Tp57577_TGAC_v2_gene9679 Tp57577_TGAC_v2_gene8166 Tp57577_TGAC_v2_gene6621 Tp57577_TGAC_v2_gene13502 Tp57577_TGAC_v2_gene22964 Tp57577_TGAC_v2_gene27425 Tp57577_TGAC_v2_gene6637 Tp57577_TGAC_v2_gene6759 Tp57577_TGAC_v2_gene26445 Tp57577_TGAC_v2_gene19305 Tp57577_TGAC_v2_gene35929 Tp57577_TGAC_v2_gene19095 Tp57577_TGAC_v2_gene6440 Tp57577_TGAC_v2_gene16445 Tp57577_TGAC_v2_gene21549
Tp57577_TGAC_v2_gene35050 Tp57577_TGAC_v2_gene7388 Tp57577_TGAC_v2_gene38044 Tp57577_TGAC_v2_gene716 Tp57577_TGAC_v2_gene39139 Tp57577_TGAC_v2_gene30234 Tp57577_TGAC_v2_gene11829 Tp57577_TGAC_v2_gene14261 Tp57577_TGAC_v2_gene11654 Tp57577_TGAC_v2_gene13476 Tp57577_TGAC_v2_gene36519 Tp57577_TGAC_v2_gene36760 Tp57577_TGAC_v2_gene26375 Tp57577_TGAC_v2_gene15683 Tp57577_TGAC_v2_gene9168 Tp57577_TGAC_v2_gene26383 Tp57577_TGAC_v2_gene40011 Tp57577_TGAC_v2_gene11355 Tp57577_TGAC_v2_gene36642 Tp57577_TGAC_v2_gene17666 Tp57577_TGAC_v2_gene27691 Tp57577_TGAC_v2_gene18949 Tp57577_TGAC_v2_gene5370 Tp57577_TGAC_v2_gene10284 Tp57577_TGAC_v2_gene21457
Tp57577_TGAC_v2_gene15337 Tp57577_TGAC_v2_gene4369 Tp57577_TGAC_v2_gene21175 Tp57577_TGAC_v2_gene37147 Tp57577_TGAC_v2_gene39366 Tp57577_TGAC_v2_gene39101 Tp57577_TGAC_v2_gene6821 Tp57577_TGAC_v2_gene27099 Tp57577_TGAC_v2_gene30791 Tp57577_TGAC_v2_gene21434 Tp57577_TGAC_v2_gene12494 Tp57577_TGAC_v2_gene32340 Tp57577_TGAC_v2_gene9511 Tp57577_TGAC_v2_gene34155 Tp57577_TGAC_v2_gene37378 Tp57577_TGAC_v2_gene1641 Tp57577_TGAC_v2_gene3690 Tp57577_TGAC_v2_gene5535 Tp57577_TGAC_v2_gene29891 Tp57577_TGAC_v2_gene3534 Tp57577_TGAC_v2_gene8900 Tp57577_TGAC_v2_gene36309 Tp57577_TGAC_v2_gene22483 Tp57577_TGAC_v2_gene31769 Tp57577_TGAC_v2_gene16362
Tp57577_TGAC_v2_gene32663 Tp57577_TGAC_v2_gene40220 Tp57577_TGAC_v2_gene28002 Tp57577_TGAC_v2_gene36034 Tp57577_TGAC_v2_gene34630 Tp57577_TGAC_v2_gene26608 Tp57577_TGAC_v2_gene11321 Tp57577_TGAC_v2_gene27430 Tp57577_TGAC_v2_gene19547 Tp57577_TGAC_v2_gene9410 Tp57577_TGAC_v2_gene5835 Tp57577_TGAC_v2_gene27295 Tp57577_TGAC_v2_gene12726 Tp57577_TGAC_v2_gene23832 Tp57577_TGAC_v2_gene31523 Tp57577_TGAC_v2_gene10490 Tp57577_TGAC_v2_gene34075 Tp57577_TGAC_v2_gene18135 Tp57577_TGAC_v2_gene27285 Tp57577_TGAC_v2_gene11034 Tp57577_TGAC_v2_gene867 Tp57577_TGAC_v2_gene26726 Tp57577_TGAC_v2_gene37078 Tp57577_TGAC_v2_gene7215 Tp57577_TGAC_v2_gene20437
Tp57577_TGAC_v2_gene1594 Tp57577_TGAC_v2_gene30202 Tp57577_TGAC_v2_gene13132 Tp57577_TGAC_v2_gene5809 Tp57577_TGAC_v2_gene33174 Tp57577_TGAC_v2_gene13876 Tp57577_TGAC_v2_gene36175 Tp57577_TGAC_v2_gene25922 Tp57577_TGAC_v2_gene20937 Tp57577_TGAC_v2_gene37883 Tp57577_TGAC_v2_gene29961 Tp57577_TGAC_v2_gene31503 Tp57577_TGAC_v2_gene40167 Tp57577_TGAC_v2_gene28471 Tp57577_TGAC_v2_gene21702 Tp57577_TGAC_v2_gene14110 Tp57577_TGAC_v2_gene39487 Tp57577_TGAC_v2_gene2423 Tp57577_TGAC_v2_gene29068 Tp57577_TGAC_v2_gene28784 Tp57577_TGAC_v2_gene15488 Tp57577_TGAC_v2_gene18979 Tp57577_TGAC_v2_gene35610 Tp57577_TGAC_v2_gene3536 Tp57577_TGAC_v2_gene8042
Tp57577_TGAC_v2_gene30692 Tp57577_TGAC_v2_gene15349 Tp57577_TGAC_v2_gene2157 Tp57577_TGAC_v2_gene30629 Tp57577_TGAC_v2_gene19923 Tp57577_TGAC_v2_gene18620 Tp57577_TGAC_v2_gene36187 Tp57577_TGAC_v2_gene37005 Tp57577_TGAC_v2_gene31900 Tp57577_TGAC_v2_gene20058 Tp57577_TGAC_v2_gene22924 Tp57577_TGAC_v2_gene37238 Tp57577_TGAC_v2_gene18261 Tp57577_TGAC_v2_gene23895 Tp57577_TGAC_v2_gene37302 Tp57577_TGAC_v2_gene24951 Tp57577_TGAC_v2_gene22099 Tp57577_TGAC_v2_gene38427 Tp57577_TGAC_v2_gene9216 Tp57577_TGAC_v2_gene34613 Tp57577_TGAC_v2_gene1725 Tp57577_TGAC_v2_gene21614 Tp57577_TGAC_v2_gene6319 Tp57577_TGAC_v2_gene35090 Tp57577_TGAC_v2_gene39026
Tp57577_TGAC_v2_gene7130 Tp57577_TGAC_v2_gene33637 Tp57577_TGAC_v2_gene33240 Tp57577_TGAC_v2_gene38687 Tp57577_TGAC_v2_gene14784 Tp57577_TGAC_v2_gene31124 Tp57577_TGAC_v2_gene39029 Tp57577_TGAC_v2_gene1918 Tp57577_TGAC_v2_gene8731 Tp57577_TGAC_v2_gene10288 Tp57577_TGAC_v2_gene24568 Tp57577_TGAC_v2_gene22609 Tp57577_TGAC_v2_gene22803 Tp57577_TGAC_v2_gene26052 Tp57577_TGAC_v2_gene33388 Tp57577_TGAC_v2_gene13388 Tp57577_TGAC_v2_gene12499 Tp57577_TGAC_v2_gene32525 Tp57577_TGAC_v2_gene29649 Tp57577_TGAC_v2_gene29284 Tp57577_TGAC_v2_gene3251 Tp57577_TGAC_v2_gene30675 Tp57577_TGAC_v2_gene14816 Tp57577_TGAC_v2_gene28243 Tp57577_TGAC_v2_gene2403
Tp57577_TGAC_v2_gene28737 Tp57577_TGAC_v2_gene6715 Tp57577_TGAC_v2_gene24843 Tp57577_TGAC_v2_gene17471 Tp57577_TGAC_v2_gene1512 Tp57577_TGAC_v2_gene34340 Tp57577_TGAC_v2_gene29855 Tp57577_TGAC_v2_gene10914 Tp57577_TGAC_v2_gene39672 Tp57577_TGAC_v2_gene6643 Tp57577_TGAC_v2_gene27997 Tp57577_TGAC_v2_gene23931 Tp57577_TGAC_v2_gene7870 Tp57577_TGAC_v2_gene38825 Tp57577_TGAC_v2_gene34169 Tp57577_TGAC_v2_gene38741 Tp57577_TGAC_v2_gene9516 Tp57577_TGAC_v2_gene1215 Tp57577_TGAC_v2_gene21479 Tp57577_TGAC_v2_gene36592 Tp57577_TGAC_v2_gene11591 Tp57577_TGAC_v2_gene26446 Tp57577_TGAC_v2_gene37400 Tp57577_TGAC_v2_gene27186 Tp57577_TGAC_v2_gene6196
Tp57577_TGAC_v2_gene21897 Tp57577_TGAC_v2_gene36900 Tp57577_TGAC_v2_gene4015 Tp57577_TGAC_v2_gene34887 Tp57577_TGAC_v2_gene29622 Tp57577_TGAC_v2_gene2813 Tp57577_TGAC_v2_gene1458 Tp57577_TGAC_v2_gene30023 Tp57577_TGAC_v2_gene33413 Tp57577_TGAC_v2_gene6581 Tp57577_TGAC_v2_gene40687 Tp57577_TGAC_v2_gene20791 Tp57577_TGAC_v2_gene29804 Tp57577_TGAC_v2_gene12361 Tp57577_TGAC_v2_gene23419 Tp57577_TGAC_v2_gene12357 Tp57577_TGAC_v2_gene29833 Tp57577_TGAC_v2_gene38297 Tp57577_TGAC_v2_gene680 Tp57577_TGAC_v2_gene34894 Tp57577_TGAC_v2_gene4912 Tp57577_TGAC_v2_gene40838 Tp57577_TGAC_v2_gene35268 Tp57577_TGAC_v2_gene39616 Tp57577_TGAC_v2_gene36127
Tp57577_TGAC_v2_gene19220 Tp57577_TGAC_v2_gene13703 Tp57577_TGAC_v2_gene27498 Tp57577_TGAC_v2_gene7433 Tp57577_TGAC_v2_gene32914 Tp57577_TGAC_v2_gene21350 Tp57577_TGAC_v2_gene23960 Tp57577_TGAC_v2_gene39884 Tp57577_TGAC_v2_gene33199 Tp57577_TGAC_v2_gene14246 Tp57577_TGAC_v2_gene13421 Tp57577_TGAC_v2_gene14897 Tp57577_TGAC_v2_gene22145 Tp57577_TGAC_v2_gene5258 Tp57577_TGAC_v2_gene21317 Tp57577_TGAC_v2_gene39797 Tp57577_TGAC_v2_gene8639 Tp57577_TGAC_v2_gene16558 Tp57577_TGAC_v2_gene28261 Tp57577_TGAC_v2_gene25546 Tp57577_TGAC_v2_gene24564 Tp57577_TGAC_v2_gene37065 Tp57577_TGAC_v2_gene1232 Tp57577_TGAC_v2_gene29806 Tp57577_TGAC_v2_gene3280
Tp57577_TGAC_v2_gene5484 Tp57577_TGAC_v2_gene17295 Tp57577_TGAC_v2_gene73 Tp57577_TGAC_v2_gene35334 Tp57577_TGAC_v2_gene40850 Tp57577_TGAC_v2_gene29301 Tp57577_TGAC_v2_gene35923 Tp57577_TGAC_v2_gene38738 Tp57577_TGAC_v2_gene20552 Tp57577_TGAC_v2_gene40523 Tp57577_TGAC_v2_gene32330 Tp57577_TGAC_v2_gene9731 Tp57577_TGAC_v2_gene20895 Tp57577_TGAC_v2_gene39983 Tp57577_TGAC_v2_gene33816 Tp57577_TGAC_v2_gene8102 Tp57577_TGAC_v2_gene7983 Tp57577_TGAC_v2_gene26360 Tp57577_TGAC_v2_gene13939 Tp57577_TGAC_v2_gene17853 Tp57577_TGAC_v2_gene14807 Tp57577_TGAC_v2_gene31075 Tp57577_TGAC_v2_gene22825 Tp57577_TGAC_v2_gene4726 Tp57577_TGAC_v2_gene16004
Tp57577_TGAC_v2_gene7523 Tp57577_TGAC_v2_gene39329 Tp57577_TGAC_v2_gene9531 Tp57577_TGAC_v2_gene5166 Tp57577_TGAC_v2_gene34105 Tp57577_TGAC_v2_gene30882 Tp57577_TGAC_v2_gene10281 Tp57577_TGAC_v2_gene6549 Tp57577_TGAC_v2_gene16307 Tp57577_TGAC_v2_gene11323 Tp57577_TGAC_v2_gene1445 Tp57577_TGAC_v2_gene40091 Tp57577_TGAC_v2_gene28469 Tp57577_TGAC_v2_gene30168 Tp57577_TGAC_v2_gene310 Tp57577_TGAC_v2_gene33015 Tp57577_TGAC_v2_gene21829 Tp57577_TGAC_v2_gene25890 Tp57577_TGAC_v2_gene35636 Tp57577_TGAC_v2_gene40211 Tp57577_TGAC_v2_gene15381 Tp57577_TGAC_v2_gene23726 Tp57577_TGAC_v2_gene26998 Tp57577_TGAC_v2_gene39015 Tp57577_TGAC_v2_gene27316
Tp57577_TGAC_v2_gene38782 Tp57577_TGAC_v2_gene3971 Tp57577_TGAC_v2_gene2549 Tp57577_TGAC_v2_gene16118 Tp57577_TGAC_v2_gene14567 Tp57577_TGAC_v2_gene2776 Tp57577_TGAC_v2_gene33105 Tp57577_TGAC_v2_gene31379 Tp57577_TGAC_v2_gene206 Tp57577_TGAC_v2_gene19419 Tp57577_TGAC_v2_gene17275 Tp57577_TGAC_v2_gene30248 Tp57577_TGAC_v2_gene37181 Tp57577_TGAC_v2_gene1732 Tp57577_TGAC_v2_gene18381 Tp57577_TGAC_v2_gene11640 Tp57577_TGAC_v2_gene292 Tp57577_TGAC_v2_gene36708 Tp57577_TGAC_v2_gene22774 Tp57577_TGAC_v2_gene32296 Tp57577_TGAC_v2_gene9395 Tp57577_TGAC_v2_gene14532 Tp57577_TGAC_v2_gene11790 Tp57577_TGAC_v2_gene20554 Tp57577_TGAC_v2_gene228
Tp57577_TGAC_v2_gene10509 Tp57577_TGAC_v2_gene7415 Tp57577_TGAC_v2_gene28986 Tp57577_TGAC_v2_gene18914 Tp57577_TGAC_v2_gene6056 Tp57577_TGAC_v2_gene5068 Tp57577_TGAC_v2_gene33562 Tp57577_TGAC_v2_gene10185 Tp57577_TGAC_v2_gene24629 Tp57577_TGAC_v2_gene10415 Tp57577_TGAC_v2_gene17555 Tp57577_TGAC_v2_gene19967 Tp57577_TGAC_v2_gene9477 Tp57577_TGAC_v2_gene31405 Tp57577_TGAC_v2_gene19731 Tp57577_TGAC_v2_gene39220 Tp57577_TGAC_v2_gene30501 Tp57577_TGAC_v2_gene4975 Tp57577_TGAC_v2_gene22913 Tp57577_TGAC_v2_gene36013 Tp57577_TGAC_v2_gene20293 Tp57577_TGAC_v2_gene7789 Tp57577_TGAC_v2_gene25539 Tp57577_TGAC_v2_gene37483 Tp57577_TGAC_v2_gene8656
Tp57577_TGAC_v2_gene13582 Tp57577_TGAC_v2_gene18640 Tp57577_TGAC_v2_gene33705 Tp57577_TGAC_v2_gene33852 Tp57577_TGAC_v2_gene19399 Tp57577_TGAC_v2_gene15480 Tp57577_TGAC_v2_gene13732 Tp57577_TGAC_v2_gene34029 Tp57577_TGAC_v2_gene37318 Tp57577_TGAC_v2_gene30215 Tp57577_TGAC_v2_gene30850 Tp57577_TGAC_v2_gene10296 Tp57577_TGAC_v2_gene39696 Tp57577_TGAC_v2_gene21854 Tp57577_TGAC_v2_gene25903 Tp57577_TGAC_v2_gene18977 Tp57577_TGAC_v2_gene22856 Tp57577_TGAC_v2_gene20631 Tp57577_TGAC_v2_gene1463 Tp57577_TGAC_v2_gene13415 Tp57577_TGAC_v2_gene12439 Tp57577_TGAC_v2_gene26629 Tp57577_TGAC_v2_gene10111 Tp57577_TGAC_v2_gene9831 Tp57577_TGAC_v2_gene23141
Tp57577_TGAC_v2_gene27590 Tp57577_TGAC_v2_gene32176 Tp57577_TGAC_v2_gene30849 Tp57577_TGAC_v2_gene33176 Tp57577_TGAC_v2_gene28836 Tp57577_TGAC_v2_gene3295 Tp57577_TGAC_v2_gene37348 Tp57577_TGAC_v2_gene20395 Tp57577_TGAC_v2_gene18298 Tp57577_TGAC_v2_gene36784 Tp57577_TGAC_v2_gene10821 Tp57577_TGAC_v2_gene14160 Tp57577_TGAC_v2_gene25606 Tp57577_TGAC_v2_gene34233 Tp57577_TGAC_v2_gene18791 Tp57577_TGAC_v2_gene2666 Tp57577_TGAC_v2_gene34374 Tp57577_TGAC_v2_gene39665 Tp57577_TGAC_v2_gene14841 Tp57577_TGAC_v2_gene21093 Tp57577_TGAC_v2_gene31487 Tp57577_TGAC_v2_gene27979 Tp57577_TGAC_v2_gene15163 Tp57577_TGAC_v2_gene2540 Tp57577_TGAC_v2_gene36318
Tp57577_TGAC_v2_gene36475 Tp57577_TGAC_v2_gene2460 Tp57577_TGAC_v2_gene31114 Tp57577_TGAC_v2_gene15994 Tp57577_TGAC_v2_gene2377 Tp57577_TGAC_v2_gene22827 Tp57577_TGAC_v2_gene12549 Tp57577_TGAC_v2_gene36416 Tp57577_TGAC_v2_gene28367 Tp57577_TGAC_v2_gene1240 Tp57577_TGAC_v2_gene18401 Tp57577_TGAC_v2_gene6297 Tp57577_TGAC_v2_gene1542 Tp57577_TGAC_v2_gene29623 Tp57577_TGAC_v2_gene18797 Tp57577_TGAC_v2_gene4759 Tp57577_TGAC_v2_gene17076 Tp57577_TGAC_v2_gene1501 Tp57577_TGAC_v2_gene4359 Tp57577_TGAC_v2_gene14843 Tp57577_TGAC_v2_gene12273 Tp57577_TGAC_v2_gene2908 Tp57577_TGAC_v2_gene28947 Tp57577_TGAC_v2_gene10104 Tp57577_TGAC_v2_gene23015
Tp57577_TGAC_v2_gene2621 Tp57577_TGAC_v2_gene13276 Tp57577_TGAC_v2_gene39687 Tp57577_TGAC_v2_gene14865 Tp57577_TGAC_v2_gene38977 Tp57577_TGAC_v2_gene18307 Tp57577_TGAC_v2_gene20043 Tp57577_TGAC_v2_gene31580 Tp57577_TGAC_v2_gene14618 Tp57577_TGAC_v2_gene24931 Tp57577_TGAC_v2_gene625 Tp57577_TGAC_v2_gene29111 Tp57577_TGAC_v2_gene29885 Tp57577_TGAC_v2_gene7670 Tp57577_TGAC_v2_gene34375 Tp57577_TGAC_v2_gene25677 Tp57577_TGAC_v2_gene26713 Tp57577_TGAC_v2_gene33868 Tp57577_TGAC_v2_gene19999 Tp57577_TGAC_v2_gene17001 Tp57577_TGAC_v2_gene33863 Tp57577_TGAC_v2_gene32215 Tp57577_TGAC_v2_gene13866 Tp57577_TGAC_v2_gene15888 Tp57577_TGAC_v2_gene16544
Tp57577_TGAC_v2_gene13830 Tp57577_TGAC_v2_gene3812 Tp57577_TGAC_v2_gene6848 Tp57577_TGAC_v2_gene39636 Tp57577_TGAC_v2_gene34957 Tp57577_TGAC_v2_gene9053 Tp57577_TGAC_v2_gene2844 Tp57577_TGAC_v2_gene18448 Tp57577_TGAC_v2_gene33898 Tp57577_TGAC_v2_gene32973 Tp57577_TGAC_v2_gene18644 Tp57577_TGAC_v2_gene15592 Tp57577_TGAC_v2_gene26364 Tp57577_TGAC_v2_gene8884 Tp57577_TGAC_v2_gene7992 Tp57577_TGAC_v2_gene35788 Tp57577_TGAC_v2_gene16969 Tp57577_TGAC_v2_gene28 Tp57577_TGAC_v2_gene16161 Tp57577_TGAC_v2_gene16346 Tp57577_TGAC_v2_gene26626 Tp57577_TGAC_v2_gene20769 Tp57577_TGAC_v2_gene12186 Tp57577_TGAC_v2_gene9554 Tp57577_TGAC_v2_gene36697
Tp57577_TGAC_v2_gene9556 Tp57577_TGAC_v2_gene38887 Tp57577_TGAC_v2_gene1250 Tp57577_TGAC_v2_gene15327 Tp57577_TGAC_v2_gene28042 Tp57577_TGAC_v2_gene11441 Tp57577_TGAC_v2_gene19465 Tp57577_TGAC_v2_gene27902 Tp57577_TGAC_v2_gene12329 Tp57577_TGAC_v2_gene3357 Tp57577_TGAC_v2_gene3130 Tp57577_TGAC_v2_gene550 Tp57577_TGAC_v2_gene7935 Tp57577_TGAC_v2_gene33715 Tp57577_TGAC_v2_gene21522 Tp57577_TGAC_v2_gene16405 Tp57577_TGAC_v2_gene28755 Tp57577_TGAC_v2_gene2912 Tp57577_TGAC_v2_gene12101 Tp57577_TGAC_v2_gene4436 Tp57577_TGAC_v2_gene15099 Tp57577_TGAC_v2_gene17082 Tp57577_TGAC_v2_gene9340 Tp57577_TGAC_v2_gene21477 Tp57577_TGAC_v2_gene36112
Tp57577_TGAC_v2_gene9129 Tp57577_TGAC_v2_gene15244 Tp57577_TGAC_v2_gene11420 Tp57577_TGAC_v2_gene19889 Tp57577_TGAC_v2_gene3745 Tp57577_TGAC_v2_gene9827 Tp57577_TGAC_v2_gene33939 Tp57577_TGAC_v2_gene32931 Tp57577_TGAC_v2_gene33602 Tp57577_TGAC_v2_gene27746 Tp57577_TGAC_v2_gene15463 Tp57577_TGAC_v2_gene36324 Tp57577_TGAC_v2_gene18234 Tp57577_TGAC_v2_gene28247 Tp57577_TGAC_v2_gene3588 Tp57577_TGAC_v2_gene9098 Tp57577_TGAC_v2_gene37406 Tp57577_TGAC_v2_gene21239 Tp57577_TGAC_v2_gene29543 Tp57577_TGAC_v2_gene4128 Tp57577_TGAC_v2_gene26000 Tp57577_TGAC_v2_gene30298 Tp57577_TGAC_v2_gene21469 Tp57577_TGAC_v2_gene17464 Tp57577_TGAC_v2_gene1049
